Target: Smarcd1
Organism: Mus musculus (translated from human by orthology)
Identifier: Q61466
Protein name: SWI/SNF-related matrix-associated actin-dependent regulator of chromatin subfamily D member 1

Regulation collected from pathway and interaction resources:
Chfr (E3 ubiquitin-protein ligase CHFR) inhibits Smarcd1 [SIGNOR; PMID 22285184]
Signalling regulators without a cited paper, each acts on Smarcd1: Atm [SPIKE]
Binding partners, no direction known: Actl6a [HINT, SPIKE; PMID 33961781, 34591612, 35271311, 17145710]; Ankrd49 [HuRI, IntAct; PMID 32296183]; Arid1a [HINT, SPIKE; PMID 11780067, 32001526, 33961781, 34591612, 35271311, 17145710]; Ccdc85b [HPRD, SPIKE; PMID 16189514]; Cdc5l [HINT, Lit-BM-17; PMID 20467437, 21988832]; Fez1 [HPRD, Lit-BM-17; PMID 16484223]; Fos [HPRD, SPIKE; PMID 11053448, 16189514]; Krt15 [HPRD, HuRI, IntAct, SPIKE; PMID 16189514, 32296183]; Ldoc1 [HPRD, HuRI, IntAct, SPIKE; PMID 16189514, 31515488, 32296183]; Med4 [HuRI, IntAct; PMID 25416956, 32296183]; Relb [HINT, SPIKE; PMID 14743216, 33961781, 17145710]; Smarca4 [HINT, IntAct, SPIKE, Wang; PMID 12917342, 15985610, 18303029, 32001526, 33961781, 34591612, 35271311, 35477757, 36496390, 17145710]; Smarcc1 [HINT, IntAct, SPIKE, Wang; PMID 12917342, 18303029, 24421395, 24434208, 33961781, 34591612, 35271311]; Ushbp1 [HPRD, HuRI, IntAct, SPIKE; PMID 16189514, 32296183, 16713569]; Vps37b [HuRI, IntAct; PMID 21516116, 25416956, 32296183]; Wwp2 [HINT, HuRI, IntAct; PMID 33961781, 32296183]